7,8-dihydroneopterin triphosphate biosynthesis in Streptomyces resistomycificus

Class: Cofactor biosynthesis. Proteins placed by automatic annotation (unreviewed entries).

Sub-pathway: 7,8-dihydroneopterin triphosphate from GTP
Step 1 of 1: GTP cyclohydrolase I (EC 3.5.4.16). Genes: folE (ADK37_15270, A0A0L8LB89)
  GTP + H2O = 7,8-dihydroneopterin 3'-triphosphate + formate + H(+) [RHEA:17473]
